A KEGG organism pathway
Organism: Bacteroides uniformis (Prokaryotes > Bacteria > Bacteroidota > Bacteroides)
Genes are placed on KEGG's reference pathway by orthology. The organism may not use every step.

Reaction sequence 1
Step 1: Acetyl-CoA <=> Acetyl phosphate. Acetyl-CoA + Orthophosphate <=> CoA + Acetyl phosphate (R00230, EC 2.3.1.8). Catalysed by phosphate acetyltransferase: Bun01g_03400.
Step 2: Acetyl phosphate <=> Acetate. ATP + Acetate <=> ADP + Acetyl phosphate (R00315, EC 2.7.2.1). Catalysed by acetate kinase: ackA (Bun01g_03390).

Further reactions
L-Cysteate => Taurine. L-Cysteate <=> Taurine + CO2 (R01682, EC 4.1.1.15). Catalysed by glutamate decarboxylase: Bun01g_30470.
L-Alanine <=> Pyruvate. L-Alanine + NAD+ + H2O <=> Pyruvate + Ammonia + NADH + H+ (R00396, EC 1.4.1.1). Catalysed by alanine dehydrogenase: Bun01g_30450.
3-Sulfino-L-alanine => Hypotaurine. 3-Sulfino-L-alanine <=> Hypotaurine + CO2 (R02466, EC 4.1.1.15). Catalysed by glutamate decarboxylase: Bun01g_30470.

This pathway is Taurine and hypotaurine metabolism - Bacteroides uniformis.
KEGG pathway bun00430
Class: Metabolism > Metabolism of other amino acids

Modules complete in this genome
Phosphate acetyltransferase-acetate kinase pathway, acetyl-CoA => acetate (M00579)
